ethylene biosynthesis I (plants)

Organism: Elaeis guineensis
Source: OilpalmCyc enzyme list, placed on PMN pathways by enzyme name (computationally predicted pathway/genome database)

Steps:
1. ATP + L-methionine + H2O => S-adenosyl-L-methionine + phosphate + diphosphate (EC 2.5.1.6; S-ADENMETSYN-RXN)
   enzyme: methionine adenosyltransferase, encoded by p5.00_sc00007_p0194, p5.00_sc00148_p0004, p5.00_sc00010_p0017, p5.00_sc00010_p0018, p5.00_sc00033_p0187, p5.00_sc00043_p0041
2. S-adenosyl-L-methionine => H+ + S-methyl-5'-thioadenosine + 1-aminocyclopropane-1-carboxylate (EC 4.4.1.14; 4.4.1.14-RXN)
   enzyme: 1-aminocyclopropane-1-carboxylate synthase, encoded by p5.00_sc00123_p0017, p5.00_sc00011_p0124, p5.00_sc00016_p0043, p5.00_sc00016_p0044, p5.00_sc00001_p0096, p5.00_sc01034_p0001, p5.00_sc00039_p0159
3. H+ + L-ascorbate + 1-aminocyclopropane-1-carboxylate + dioxygen => 2 H2O + ethene + dehydroascorbate + hydrogen cyanide + CO2 (EC 1.14.17.4; ETHYL-RXN)
   enzyme: 1-aminocyclopropane-1-carboxylate oxidase, encoded by p5.00_sc08809_p0001, p5.00_sc00001_p0053, p5.00_sc00002_p0192, p5.00_sc00004_p0104, p5.00_sc00845_p0001, p5.00_sc00845_p0002, p5.00_sc00039_p0126

Genes (20): p5.00_sc00007_p0194, p5.00_sc00148_p0004, p5.00_sc00010_p0017, p5.00_sc00010_p0018, p5.00_sc00033_p0187, p5.00_sc00043_p0041, p5.00_sc00123_p0017, p5.00_sc00011_p0124, p5.00_sc00016_p0043, p5.00_sc00016_p0044, p5.00_sc00001_p0096, p5.00_sc01034_p0001, p5.00_sc00039_p0159, p5.00_sc08809_p0001, p5.00_sc00001_p0053, p5.00_sc00002_p0192, p5.00_sc00004_p0104, p5.00_sc00845_p0001, p5.00_sc00845_p0002, p5.00_sc00039_p0126

Identifier: ETHYL-PWY
Synonyms: ethene biosynthesis from methionine
Pathway class: Ethene Biosynthesis
Evidence in the reference record: experimental
References: PMID 19947911

Summary (from the reference record of this pathway):
General Information: Bacteria, fungi, and plants produce ethylene. In plants, ethylene is an important hormone that regulates plant growth and development. It is well-known as a fruit-ripening hormone and is biologically active in trace amounts. Ethylene also plays a general role as a growth inhibitor in promoting leaf and flower senescence and abscission. In plants, methionine is the only known precursor of ethylene biosynthesis. Ethylene is synthesized from methionine through intermediates S-adenosyl-methionine (SAM) and aminocyclopropane-carboxylate (ACC). Ethylene synthesis can be induced by environmental stress and other plant growth hormones such as auxin. Its production and action can be inhibited by specific ethylene inhibitors such as silver and high concentration of CO2.
